Citrate cycle (TCA cycle) in Trypanosoma cruzi (strain CL Brener)
Subsystem of Path2Models BMID000000141095, a genome-scale metabolic model of Trypanosoma cruzi (strain CL Brener). It holds 25 reactions and 47 genes.
The model assigns no subsystems; reactions are grouped by the KEGG pathway of their KEGG reaction, so a group may be only a fragment of its pathway. Arrows are two-way because the pipeline did not curate directions.

reaction | equation | compartment | EC | gene rule | PMID
MNXR5404_i: oxalosuccinate carboxy-lyase (2-oxoglutarate-forming) | H(+) + oxalatosuccinate(3-) <-> CO(2) + 2-oxoglutarate | intracellular | 1.1.1.41, 1.1.1.42, 4.1.1.- | 506925_319 or 511575_60 | -
MNXR59171_i: R00621 | 2 H(+) + 2-oxoglutarate + Thiamine diphosphate <-> CO(2) + 3-Carboxy-1-hydroxypropyl-ThPP | intracellular | 1.2.4.2 | 506337_70 or 510717_30 or 510797_10 | -
MNXR59473_i: R03316 | [Dihydrolipoyllysine-residue succinyltransferase] S-succinyldihydrolipoyllysine + Thiamine diphosphate <-> 3-Carboxy-1-hydroxypropyl-ThPP + Enzyme N6-(lipoyl)lysine | intracellular | 1.2.4.2 | 506337_70 or 510717_30 or 510797_10 | -
MNXR59470_i: R03270 | H(+) + [Dihydrolipoyllysine-residue acetyltransferase] S-acetyldihydrolipoyllysine + Thiamine diphosphate <-> 2-Hydroxyethyl-ThPP + Enzyme N6-(lipoyl)lysine | intracellular | 1.2.4.1 | 507831_70 or 510091_80 or 510421_320 or 511261_160 or 506701_10 or 507089_270 or 507757_70 or 508933_20 or 509379_10 or 509717_20 or 510105_170 or 511025_110 or 511367_70 | -
MNXR59103_i: pyruvate:thiamin diphosphate acetaldehydetransferase (decarboxylating) | H(+) + H(+) + pyruvate + Thiamine diphosphate <-> CO(2) + 2-Hydroxyethyl-ThPP | intracellular | 1.2.4.1, 2.2.1.6, 4.1.1.1 | 507831_70 or 510091_80 or 510421_320 or 511261_160 or 506701_10 or 507089_270 or 507757_70 or 508933_20 or 509379_10 or 509717_20 or 510105_170 or 511025_110 or 511367_70 | -
MNXR4383_i: ATP:oxaloacetate carboxy-lyase (transphosphorylating;phosphoenolpyruvate-forming) | CO(2) + ADP + phosphoenolpyruvate <-> ATP + oxaloacetate | intracellular | 4.1.1.49 | 507547_90 or 508441_20 | -
MNXR1298_i: acetyl-CoA:oxaloacetate C-acetyltransferase (thioester-hydrolysing) | H2O + acetyl-CoA(4-) + oxaloacetate <-> H(+) + CoA + citrate | intracellular | 2.3.3.1, 2.3.3.3, 4.1.3.7 | 509801_30 or 511277_110 | -
MNXR443_i: citrate hydro-lyase (cis-aconitate-forming) | H2O + cis-aconitate(3-) <-> citrate | intracellular | 4.2.1.3, 4.2.1.4 | 511277_290 | -
MNXR389_i: acetyl-CoA:oxaloacetate C-acetyltransferase [(pro-S)-carboxymethyl-forming, ADP-phosphorylating] | CoA + citrate + ATP <-> acetyl-CoA(4-) + oxaloacetate + ADP + phosphate | intracellular | 2.3.3.8, 4.1.3.6 | 509801_30 or 511277_110 | -
MNXR15075_i: acetyl-CoA:enzyme N6-(dihydrolipoyl)lysine S-acetyltransferase | dihydrolipoylprotein + acetyl-CoA(4-) <-> CoA + [Dihydrolipoyllysine-residue acetyltransferase] S-acetyldihydrolipoyllysine | intracellular | 2.3.1.12 | 509717_20 or 510105_170 or 511367_70 or 506701_10 or 507089_270 or 507757_70 or 507831_70 or 508933_20 or 509379_10 or 510091_80 or 510421_320 or 511025_110 or 511261_160 | -
MNXR56605_i: pyruvate:ferredoxin 2-oxidoreductase (CoA-acetylating) | H(+) + CO(2) + reduced ferredoxin + acetyl-CoA(4-) <-> CoA + oxidized ferredoxin + pyruvate | intracellular | 1.2.7.-, 1.2.7.1 | 506701_10 or 507089_270 or 507757_70 or 507831_70 or 508933_20 or 509379_10 or 509717_20 or 510091_80 or 510105_170 or 510421_320 or 511025_110 or 511261_160 or 511367_70 | -
MNXR3972_i: 2-oxoglutarate:ferredoxin oxidoreductase (decarboxylating) | 2 H(+) + CO(2) + 2 reduced ferredoxin + succinyl-CoA(5-) <-> CoA + 2 oxidized ferredoxin + 2-oxoglutarate | intracellular | 1.2.7.3 | 503935_20 or 506025_60 or 506337_70 or 506701_10 or 507089_270 or 507757_70 or 508933_20 or 509379_10 or 510717_30 or 510797_10 or 511025_110 | -
MNXR31728_i: Isocitrate:NAD+ oxidoreductase (decarboxylating) | NAD(+) + isocitrate(3-) <-> NADH(2-) + CO(2) + 2-oxoglutarate | intracellular | 1.1.1.286, 1.1.1.41 | 506925_319 or 511575_60 | -
MNXR55831_i: GTP:oxaloacetate carboxy-lyase (adding GTP;phosphoenolpyruvate-forming) | H(+) + oxaloacetate + GTP <-> CO(2) + GDP(2-) + phosphoenolpyruvate | intracellular | 4.1.1.32 | 507547_90 or 508441_20 | -
MNXR57656_i: ITP:oxaloacetate carboxy-lyase (adding ITP; phosphoenolpyruvate-forming) | H(+) + CO(2) + phosphoenolpyruvate + IDP <-> ITP(3-) + oxaloacetate | intracellular | 4.1.1.32, 4.1.1.49 | 507547_90 or 508441_20 | -
MNXR59181_i: Succinate:CoA ligase (IDP-forming) | H(+) + phosphate + IDP + succinyl-CoA(5-) <-> CoA + succinate(2-) + ITP(3-) | intracellular | 6.2.1.4 | 507681_20 or 507767_10 or 508479_340 | -
MNXR4958_i: Succinate:CoA ligase (ADP-forming) | ADP + phosphate + succinyl-CoA(5-) <-> CoA + succinate(2-) + ATP | intracellular | 6.2.1.4, 6.2.1.5 | 507681_20 or 507767_10 or 508479_340 | -
MNXR55927_i: Succinate:CoA ligase (GDP-forming) | H(+) + CoA + succinate(2-) + GTP <-> GDP(2-) + phosphate + succinyl-CoA(5-) | intracellular | 6.2.1.4 | 507681_20 or 507767_10 or 508479_340 | -
MNXR15076_i: succinyl-CoA:enzyme N6-(dihydrolipoyl)lysine S-succinyltransferase | dihydrolipoylprotein + succinyl-CoA(5-) <-> CoA + [Dihydrolipoyllysine-residue succinyltransferase] S-succinyldihydrolipoyllysine | intracellular | 2.3.1.61 | 503935_20 or 506025_60 or 506337_70 or 506701_10 or 507089_270 or 507757_70 or 508933_20 or 509379_10 or 510717_30 or 510797_10 or 511025_110 | -
MNXR35686_i: Succinate:ubiquinone oxidoreductase | succinate(2-) + Ubiquinone <-> Ubiquinol + fumarate(2-) | intracellular | 1.3.5.1 | 506399_89 or 511909_40 | -
MNXR2338_i: (S)-malate hydro-lyase (fumarate-forming) | H2O + fumarate(2-) <-> (S)-malate | intracellular | 4.2.1.2 | 507257_60 or 507669_10 or 509879_40 or 510329_270 | -
MNXR3464_i: (S)-malate:NAD+ oxidoreductase | H(+) + NADH(2-) + oxaloacetate <-> NAD(+) + (S)-malate | intracellular | 1.1.1.299, 1.1.1.37, 1.1.1.38 | 506195_110 or 506503_69 or 506937_10 or 507883_100 or 507883_109 or 510437_40 or 511293_69 | -
MNXR60456_i: enzyme N6-(dihydrolipoyl)lysine:NAD+ oxidoreductase | H(+) + NADH(2-) + Enzyme N6-(lipoyl)lysine <-> dihydrolipoylprotein + NAD(+) | intracellular | 1.8.1.4 | 506701_10 or 507089_270 or 507757_70 or 508933_20 or 509379_10 or 511025_110 or 503935_20 or 506025_60 or 506337_70 or 510717_30 or 510797_10 or 506295_160 or 506853_50 or 507601_70 or 508781_110 or 510351_90 or 511469_100 or 507831_70 or 509717_20 or 510091_80 or 510105_170 or 510421_320 or 511261_160 or 511367_70 | -
MNXR35657_i: Isocitrate:NADP+ oxidoreductase | H(+) + oxalatosuccinate(3-) + NADPH <-> NADP(+) + isocitrate(3-) | intracellular | 1.1.1.42 | 506925_319 or 511575_60 | -
MNXR30609_i: isocitrate hydro-lyase (cis-aconitate-forming) | H2O + cis-aconitate(3-) <-> isocitrate(3-) | intracellular | 4.2.1.3 | 511277_290 | -

Genes: 507831_70, 510091_80, 510421_320, 511261_160, 506701_10, 507089_270, 507757_70, 508933_20, 509379_10, 509717_20, 510105_170, 511025_110, 511367_70, 503935_20, 506025_60, 506337_70, 510717_30, 510797_10, 506295_160, 506853_50, 507601_70, 508781_110, 510351_90, 511469_100, 507547_90, 508441_20, 507681_20, 507767_10, 508479_340, 506925_319, 511575_60, 506399_89, 511909_40, 507257_60, 507669_10, 509879_40, 510329_270, 511277_290, 509801_30, 511277_110, 506195_110, 506503_69, 506937_10, 507883_100, 507883_109, 510437_40, 511293_69